Protein homeostasis > ubiquitin-proteasome system > 26S proteasome > 20S core particle > alpha-type components > component alpha type-6
Fragaria vesca, MapMan bin assignment (PLAZA 5.0)

Identifier: 19.2.5.1.1.6
Parent bin: Protein homeostasis > ubiquitin-proteasome system > 26S proteasome > 20S core particle > alpha-type components

Genes assigned to this bin (1):
- FvH4_2g39570
